Flagellar assembly - Pseudomonas cimarronensis MAC6
KEGG pathway pcim02040
Organism: Pseudomonas cimarronensis MAC6 (Prokaryotes > Bacteria > other Gammaproteobacteria > Pseudomonadales)
Derived from the reference map by orthology, which does not show that the pathway is active here.
Only part of this genome's gene assignments is listed here.
Class: Cellular Processes > Cell motility

Genes
- flhA (ACOCLD_15790): flagellar biosynthesis protein FlhA [K02400]
- fliE (ACOCLD_15880): flagellar hook-basal body complex protein FliE [K02408]
- fliI (ACOCLD_15860): flagellum-specific ATP synthase [K02412; EC 7.4.2.8]
- fliM (ACOCLD_15825): flagellar motor switch protein FliM [K02416]
- ACOCLD_15750: flagellar motor protein [K02556]
- rpoD (ACOCLD_00300): RNA polymerase primary sigma factor [K03086]
